Organism: Actinoplanes derwentensis. Proteins placed by automatic annotation (unreviewed entries).

Member: glucose-1-phosphate adenylyltransferase (EC 2.7.7.27). Genes: glgC (SAMN04489716_0348, A0A1H1QMP7)
  alpha-D-glucose 1-phosphate + ATP + H(+) = ADP-alpha-D-glucose + diphosphate [RHEA:12120]
Member: maltokinase (EC 2.7.1.175). Genes: SAMN04489716_0127 (A0A1H1PVB1)
  D-maltose + ATP = alpha-maltose 1-phosphate + ADP + H(+) [RHEA:31915]
Other members. Genes: glgB (SAMN04489716_0126, A0A1H1PV18)

Pathway: glycogen biosynthesis (glycan biosynthesis) in Actinoplanes derwentensis.
